Organism: Maribacter algicola. Proteins placed by automatic annotation (unreviewed entries).

Sub-pathway: 5-aminolevulinate from L-glutamyl-tRNA(Glu)
Step 1 of 2: glutamyl-tRNA reductase (EC 1.2.1.70). Genes: hemA (DZC72_04815, A0A426RLP3)
  (S)-4-amino-5-oxopentanoate + tRNA(Glu) + NADP(+) = L-glutamyl-tRNA(Glu) + NADPH + H(+) [RHEA:12344]
Step 2 of 2: glutamate-1-semialdehyde 2,1-aminomutase (EC 5.4.3.8). Genes: hemL (DZC72_09205, A0A426RNW7)
  (S)-4-amino-5-oxopentanoate = 5-aminolevulinate [RHEA:14265]

Sub-pathway: coproporphyrinogen-III from 5-aminolevulinate
Step 1 of 4: porphobilinogen synthase (EC 4.2.1.24). Genes: DZC72_04845 (A0A3R8R1J4)
  2 5-aminolevulinate = porphobilinogen + 2 H2O + H(+) [RHEA:24064]
Step 4 of 4: uroporphyrinogen decarboxylase (EC 4.1.1.37). Genes: hemE (DZC72_04825, A0A3R8Q0S0)
  uroporphyrinogen III + 4 H(+) = coproporphyrinogen III + 4 CO2 [RHEA:19865]

Sub-pathway: protoporphyrinogen-IX from coproporphyrinogen-III (AdoMet route)
Step 1 of 1: coproporphyrinogen dehydrogenase (EC 1.3.98.3). Genes: hemN (DZC72_02775, A0A426RKK4)
  coproporphyrinogen III + 2 S-adenosyl-L-methionine = protoporphyrinogen IX + 2 5'-deoxyadenosine + 2 L-methionine + 2 CO2 [RHEA:15425]

Sub-pathway: protoporphyrin-IX from protoporphyrinogen-IX
Step 1 of 1. Genes: DZC72_04685 (A0A426RLJ8)
  protoporphyrinogen IX + 3 A = protoporphyrin IX + 3 AH2 [RHEA:62000]

Pathway: protoporphyrin-IX biosynthesis (porphyrin-containing compound metabolism) in Maribacter algicola.
